A KEGG organism pathway
Organism: Brachybacterium kimchii (Prokaryotes > Bacteria > Actinomycetota > Brachybacterium)
Derived from the reference map by orthology, which does not show that the pathway is active here.

## Genes
  M4486_10275: endonuclease III [K10773; EC 3.2.2.-, 4.2.99.18]
  M4486_18520: uracil-DNA glycosylase [K03648; EC 3.2.2.27]
  M4486_07190: A/G-specific adenine glycosylase [K03575; EC 3.2.2.31]
  mutM (M4486_03080): bifunctional DNA-formamidopyrimidine glycosylase/DNA-(apurinic or apyrimidinic site) lyase [K10563; EC 3.2.2.23, 4.2.99.18]
  M4486_10885: Fpg/Nei family DNA glycosylase [K10563; EC 3.2.2.23, 4.2.99.18]
  M4486_02190: formamidopyrimidine-DNA glycosylase [K05522; EC 3.2.2.-, 4.2.99.18]
  M4486_13600: hypothetical protein [K01247; EC 3.2.2.21]
  M4486_08900: helix-turn-helix domain-containing protein [K13529; EC 3.2.2.21]
  M4486_03240: DNA-3-methyladenine glycosylase I [K01246; EC 3.2.2.20]
  M4486_00885: mismatch-specific DNA-glycosylase [K03649; EC 3.2.2.28]
  M4486_01270: exodeoxyribonuclease III [K01142; EC 3.1.11.2]
  M4486_10175: exodeoxyribonuclease III [K01142; EC 3.1.11.2]
  M4486_13560: exodeoxyribonuclease III [K01142; EC 3.1.11.2]
  polA (M4486_06050): DNA polymerase I [K02335; EC 2.7.7.7]
  ligA (M4486_02590): NAD-dependent DNA ligase LigA [K01972; EC 6.5.1.2]

The pathway described above: Base excision repair - Brachybacterium kimchii
KEGG pathway bki03410
Class: Genetic Information Processing > Replication and repair
